1,4-dihydroxy-2-naphthoate biosynthesis in Nocardia donostiensis

Class: Quinol/quinone metabolism. Proteins placed by automatic annotation (unreviewed entries).

Sub-pathway: 1,4-dihydroxy-2-naphthoate from chorismate
Step 2 of 7: 2-succinyl-5-enolpyruvyl-6-hydroxy-3-cyclohexene-1-carboxylic-acid synthase (EC 2.2.1.9). Genes: menD (B0T46_19500, A0A1V2TCB7)
  isochorismate + 2-oxoglutarate + H(+) = 5-enolpyruvoyl-6-hydroxy-2-succinyl-cyclohex-3-ene-1-carboxylate + CO2 [RHEA:25593]
Step 4 of 7: o-succinylbenzoate synthase (EC 4.2.1.113). Genes: menC (B0T46_22170, A0A1V2TAU1)
  (1R,6R)-6-hydroxy-2-succinyl-cyclohexa-2,4-diene-1-carboxylate = 2-succinylbenzoate + H2O [RHEA:10196]
Step 6 of 7: 1,4-dihydroxy-2-naphthoyl-CoA synthase (EC 4.1.3.36). Genes: menB (B0T46_19485, A0A1W0BCA0)
  2-succinylbenzoyl-CoA + H(+) = 1,4-dihydroxy-2-naphthoyl-CoA + H2O [RHEA:26562]
